Glutamine biosynthesis in Thermofilum adornatum 1910b

Genome GCF_000446015.1 (Crenarchaeota); 3 of 6 orthologous groups present.

- GdhA, Glutamate dehydrogenase (COG0334; EC 1.4.1.2;EC 1.4.1.4): N186_RS05850 (WP_020962855.1, 444 aa)
  L-glutamate + NAD(+) + H2O = 2-oxoglutarate + NH4(+) + NADH + H(+); L-glutamate + NADP(+) + H2O = 2-oxoglutarate + NH4(+) + NADPH + H(+)
- GlnA, Glutamine synthetase (COG0174; EC 6.3.1.2): N186_RS06440 (WP_020962974.1, 429 aa)
  L-glutamate + NH4(+) + ATP = L-glutamine + ADP + phosphate + H(+)
- GltD, NADPH-dependent glutamate synthase small chain (COG0493; EC 1.4.1.13): N186_RS00020 (WP_020961700.1, 350 aa), N186_RS06880 (WP_020963063.1, 469 aa)
  2 L-glutamate + NADP(+) = L-glutamine + 2-oxoglutarate + NADPH + H(+)
Not found in this genome: GltB1 (COG0067), GltB2 (COG0069), GltB3 (COG0070)
